# Chromatin organisation > histone chaperone activities > histone chaperone (NAP)

Organism: Oryza alta
Source: MapMan bin assignment (PLAZA 5.0)

Genes assigned to this bin (6):
GWHGAZTO004676, GWHGAZTO035940, GWHGAZTO036936, GWHGAZTO057051, GWHGAZTO084882, GWHGAZTO085827

Identifier: 12.2.6
Parent bin: Chromatin organisation > histone chaperone activities
